Thiamine metabolism - Actinokineospora auranticolor
KEGG pathway aaur00730
Organism: Actinokineospora auranticolor (Prokaryotes > Bacteria > Actinomycetota > Actinokineospora)
Projected from a reference pathway through KEGG orthologs, so not all of it need apply to this organism.
Only part of this genome's gene assignments is listed here.
Class: Metabolism > Metabolism of cofactors and vitamins

[Thiamine biosynthesis, archaea, AIR (+ NAD+) => TMP/TPP (module M00896, partly present)]
1. Glycine + NAD+ => ADP-5-ethyl-4-methylthiazole-2-carboxylate. Reaction R12026.
2. ADP-5-ethyl-4-methylthiazole-2-carboxylate => 2-(2-Carboxy-4-methylthiazol-5-yl)ethyl phosphate. Reaction R10711.
3. New starting compound: Aminoimidazole ribotide => 4-Amino-2-methyl-5-(phosphooxymethyl)pyrimidine. Aminoimidazole ribotide + S-Adenosyl-L-methionine <=> 4-Amino-2-methyl-5-(phosphooxymethyl)pyrimidine + 5'-Deoxyadenosine + L-Methionine + Formate + CO (R03472, EC 4.1.99.17). Catalysed by phosphomethylpyrimidine synthase: thiC (V5P93_000531).
4. 4-Amino-2-methyl-5-(phosphooxymethyl)pyrimidine => 4-Amino-5-hydroxymethyl-2-methylpyrimidine diphosphate. ATP + 4-Amino-2-methyl-5-(phosphooxymethyl)pyrimidine <=> ADP + 4-Amino-5-hydroxymethyl-2-methylpyrimidine diphosphate (R04509, EC 2.7.4.7). Catalysed by hydroxymethylpyrimidine/phosphomethylpyrimidine kinase: thiD (V5P93_000530).
5. 4-Amino-5-hydroxymethyl-2-methylpyrimidine diphosphate + 2-(2-Carboxy-4-methylthiazol-5-yl)ethyl phosphate => Thiamin monophosphate. 4-Amino-5-hydroxymethyl-2-methylpyrimidine diphosphate + 2-(2-Carboxy-4-methylthiazol-5-yl)ethyl phosphate <=> Thiamin monophosphate + Diphosphate + CO2 (R10712, EC 2.5.1.3). Catalysed by thiamine-phosphate pyrophosphorylase: thiE (V5P93_000522).
6. Thiamin monophosphate => Thiamin diphosphate. ATP + Thiamin monophosphate <=> ADP + Thiamin diphosphate (R00617, EC 2.7.4.16). Catalysed by thiamine-monophosphate kinase: V5P93_001736.

[Thiamine salvage pathway, HMP/HET => TMP (module M00899, partly present)]
1. 5-(2-Hydroxyethyl)-4-methylthiazole => 4-Methyl-5-(2-phosphooxyethyl)thiazole. Reaction R04448.
2. New starting compound: 4-Amino-5-hydroxymethyl-2-methylpyrimidine => 4-Amino-2-methyl-5-(phosphooxymethyl)pyrimidine. ATP + 4-Amino-5-hydroxymethyl-2-methylpyrimidine <=> ADP + 4-Amino-2-methyl-5-(phosphooxymethyl)pyrimidine (R03471, EC 2.7.1.49). Catalysed by hydroxymethylpyrimidine/phosphomethylpyrimidine kinase: thiD.
3. 4-Amino-2-methyl-5-(phosphooxymethyl)pyrimidine => 4-Amino-5-hydroxymethyl-2-methylpyrimidine diphosphate. Reaction R04509 (thiD), as in step 4 of module M00896.
4. 4-Amino-5-hydroxymethyl-2-methylpyrimidine diphosphate + 4-Methyl-5-(2-phosphooxyethyl)thiazole => Thiamin monophosphate. 4-Amino-5-hydroxymethyl-2-methylpyrimidine diphosphate + 4-Methyl-5-(2-phosphooxyethyl)thiazole <=> Diphosphate + Thiamin monophosphate (R03223, EC 2.5.1.3). Catalysed by thiamine-phosphate pyrophosphorylase: thiE.

[Further reactions]
* Thiamin monophosphate => Thiamine. Thiamin monophosphate + H2O <=> Thiamine + Orthophosphate (R02135, EC 3.1.3.1, 3.1.3.100). Catalysed by alkaline phosphatase: phoA (V5P93_005146); ribosome biogenesis GTPase / thiamine phosphate phosphatase: rsgA (V5P93_006516).
* Thiamin diphosphate => Thiamin monophosphate. Thiamin diphosphate + H2O <=> Thiamin monophosphate + Orthophosphate (R00615, EC 3.6.1.-). Catalysed by ribosome biogenesis GTPase / thiamine phosphate phosphatase: rsgA.
* D-Glyceraldehyde 3-phosphate + Pyruvate => 1-Deoxy-D-xylulose 5-phosphate. Pyruvate + D-Glyceraldehyde 3-phosphate <=> 1-Deoxy-D-xylulose 5-phosphate + CO2 (R05636, EC 2.2.1.7). Catalysed by 1-deoxy-D-xylulose-5-phosphate synthase: dxs (V5P93_005953).
* [Enzyme]-cysteine + L-Cysteine => [Enzyme]-S-sulfanylcysteine. [Enzyme]-cysteine + L-Cysteine <=> [Enzyme]-S-sulfanylcysteine + L-Alanine (R07460, EC 2.8.1.7). Catalysed by cysteine desulfurase: V5P93_001662.
